A KEGG organism pathway
Organism: Methanobacterium formicicum BRM9 (Prokaryotes > Archaea > Methanobacteriota > Methanobacterium)
Genes are placed on KEGG's reference pathway by orthology. The organism may not use every step.

## Reaction sequence 1 (genes listed for only part of it)
Step 1: 2-Oxoglutarate + Enzyme N6-(lipoyl)lysine => [Dihydrolipoyllysine-residue succinyltransferase] S-succinyldihydrolipoyllysine. Reaction R00621 then R03316 or R01700. No gene is listed for this step.
Step 2: [Dihydrolipoyllysine-residue succinyltransferase] S-succinyldihydrolipoyllysine <=> Succinyl-CoA + Enzyme N6-(dihydrolipoyl)lysine. Reaction R02570. No gene is listed for this step.
Step 3: Enzyme N6-(dihydrolipoyl)lysine <=> Enzyme N6-(lipoyl)lysine. Enzyme N6-(dihydrolipoyl)lysine + NAD+ <=> Enzyme N6-(lipoyl)lysine + NADH + H+ (R07618, EC 1.8.1.4). Catalysed by dihydrolipoyl dehydrogenase: BRM9_2003.
- Alternative to steps 1-2: 2-Oxoglutarate <=> Succinyl-CoA. 2 Reduced ferredoxin + Succinyl-CoA + CO2 + 2 H+ <=> 2 Oxidized ferredoxin + 2-Oxoglutarate + CoA (R01197, EC 1.2.7.11, 1.2.7.3). Catalysed by 2-oxoglutarate/2-oxoacid ferredoxin oxidoreductase subunit alpha: korA (BRM9_2084), BRM9_2122; 2-oxoglutarate/2-oxoacid ferredoxin oxidoreductase subunit beta: korB (BRM9_2083), BRM9_2121; 2-oxoglutarate ferredoxin oxidoreductase subunit delta: korD (BRM9_2085); 2-oxoglutarate ferredoxin oxidoreductase subunit gamma: korC (BRM9_2082).
Step 4: Succinyl-CoA <=> Succinate. ATP + Succinate + CoA <=> ADP + Orthophosphate + Succinyl-CoA (R00405, EC 6.2.1.5). Catalysed by succinyl-CoA synthetase alpha subunit: sucD (BRM9_0581); succinyl-CoA synthetase beta subunit: sucC (BRM9_2081).
Step 5: Succinate <=> Fumarate. Reaction R02164. No gene is listed for this step.
Step 6: Fumarate <=> (S)-Malate. (S)-Malate <=> Fumarate + H2O (R01082, EC 4.2.1.2). Catalysed by fumarate hydratase subunit alpha: fumA2 (BRM9_0775), fumA3 (BRM9_0829); fumarate hydratase subunit beta: fumA1 (BRM9_0439), fumA4 (BRM9_0900).
Step 7: (S)-Malate <=> Oxaloacetate. (S)-Malate + NAD+ <=> Oxaloacetate + NADH + H+ (R00342, EC 1.1.1.37). Catalysed by malate dehydrogenase: mdh (BRM9_0641).

## Further reactions
- Pyruvate <=> Acetyl-CoA. 2 Reduced ferredoxin + Acetyl-CoA + CO2 + 2 H+ <=> 2 Oxidized ferredoxin + Pyruvate + CoA (R01196, EC 1.2.7.1, 1.2.7.11). Catalysed by pyruvate ferredoxin oxidoreductase alpha subunit: porA (BRM9_0771); pyruvate ferredoxin oxidoreductase beta subunit: porB (BRM9_0772); pyruvate ferredoxin oxidoreductase delta subunit: porD (BRM9_0770); pyruvate ferredoxin oxidoreductase gamma subunit: porC (BRM9_0769); 2-oxoglutarate/2-oxoacid ferredoxin oxidoreductase subunit alpha: korA, BRM9_2122; 2-oxoglutarate/2-oxoacid ferredoxin oxidoreductase subunit beta: korB, BRM9_2121.
- Pyruvate => Oxaloacetate. ATP + Pyruvate + HCO3- <=> ADP + Orthophosphate + Oxaloacetate (R00344, EC 6.4.1.1). Catalysed by pyruvate carboxylase subunit A: pycA (BRM9_0410); pyruvate carboxylase subunit B: pycB (BRM9_0885).

## Compounds on the reference map, across all species
Pyruvate; Acetyl-CoA; 2-Oxoglutarate; Oxaloacetate; Succinate; Thiamin diphosphate; Phosphoenolpyruvate; Succinyl-CoA; Fumarate; (S)-Malate; Citrate; Isocitrate; cis-Aconitate; 2-(alpha-Hydroxyethyl)thiamine diphosphate; Oxalosuccinate; 3-Carboxy-1-hydroxypropyl-ThPP; Enzyme N6-(lipoyl)lysine; Enzyme N6-(dihydrolipoyl)lysine; [Dihydrolipoyllysine-residue succinyltransferase] S-succinyldihydrolipoyllysine; [Dihydrolipoyllysine-residue acetyltransferase] S-acetyldihydrolipoyllysine

This pathway is Citrate cycle (TCA cycle) - Methanobacterium formicicum BRM9.
KEGG pathway mfc00020
Class: Metabolism > Carbohydrate metabolism

The citrate cycle (TCA cycle, Krebs cycle) is an important aerobic pathway for the final steps of the oxidation of carbohydrates and fatty acids. The cycle starts with acetyl-CoA, the activated form of acetate, derived from glycolysis and pyruvate oxidation for carbohydrates and from beta oxidation of fatty acids. The two-carbon acetyl group in acetyl-CoA is transferred to the four-carbon compound of oxaloacetate to form the six-carbon compound of citrate. In a series of reactions two carbons in citrate are oxidized to CO2 and the reaction pathway supplies NADH for use in the oxidative phosphorylation and other metabolic processes. The pathway also supplies important precursor metabolites including 2-oxoglutarate. At the end of the cycle the remaining four-carbon part is transformed back to oxaloacetate. According to the genome sequence data, many organisms seem to lack genes for the full cycle, but contain genes for specific segments.

## Modules complete in this genome
- Pyruvate oxidation, pyruvate => acetyl-CoA (M00307)

## Related pathways
- Glycolysis / Gluconeogenesis; Fatty acid biosynthesis; Fatty acid degradation; Oxidative phosphorylation; Arginine biosynthesis; Alanine, aspartate and glutamate metabolism; Valine, leucine and isoleucine degradation; Tyrosine metabolism; D-Amino acid metabolism; Glyoxylate and dicarboxylate metabolism
